A KEGG organism pathway
Organism: Campylobacter showae (Prokaryotes > Bacteria > Campylobacterota > Campylobacter)
Derived from the reference map by orthology, which does not show that the pathway is active here.

Reactions:
- D-Glucose 1-phosphate => UDP-glucose. UTP + D-Glucose 1-phosphate <=> Diphosphate + UDP-glucose (R00289, EC 2.7.7.9). Catalysed by UTP--glucose-1-phosphate uridylyltransferase: galU (CSHOW_1426).
- D-Glucose 1-phosphate <=> D-Glucose 6-phosphate (R08639, EC 5.4.2.2). Catalysed by phosphomannomutase / phosphoglucomutase: CSHOW_1055.
- D-Glucose 6-phosphate <=> D-Fructose 6-phosphate (R00771, EC 5.3.1.9). Catalysed by glucose-6-phosphate isomerase: pgi (CSHOW_1427).

This pathway is Starch and sucrose metabolism - Campylobacter showae.
KEGG pathway csho00500
Class: Metabolism > Carbohydrate metabolism
